EMBL GEMs Sphaerochaeta coccoides DSM 17374: Tyrosine, Tryptophan, and Phenylalanine Metabolism
Organism: Sphaerochaeta coccoides DSM 17374
15 reactions and 10 genes.
The model file names no subsystems; reactions are grouped by the subsystem or pathway that their identifiers have in BiGG, VMH, KEGG or MetaCyc, so a group may be only a fragment of its pathway.

1. 3-deoxy-D-arabino-heptulosonate 7-phosphate synthetase, EC 2.5.1.54
   D-Erythrose 4-phosphate + H2O + Phosphoenolpyruvate -> 2-Dehydro-3-deoxy-D-arabino-heptonate 7-phosphate + Phosphate  (cytosol)
   Genes: WP_013739497.1 or WP_013740414.1

2. 3-dehydroquinate synthase, EC 4.2.3.4
   2-Dehydro-3-deoxy-D-arabino-heptonate 7-phosphate -> 3-Dehydroquinate + Phosphate  (cytosol)
   Genes: WP_013739150.1

3. 3-dehydroquinate dehydratase, irreversible, EC 4.2.1.10
   3-Dehydroquinate -> 3-Dehydroshikimate + H2O  (cytosol)

4. Shikimate dehydrogenase, EC 1.1.1.282
   3-Dehydroshikimate + H+ + NADPH <-> NADP+ + Shikimate  (cytosol)
   Genes: WP_013738752.1

5. Shikimate kinase, EC 2.7.1.71
   ATP + Shikimate -> ADP + H+ + Shikimate 5-phosphate  (cytosol)

6. 3-phosphoshikimate 1-carboxyvinyltransferase, EC 2.5.1.19
   Phosphoenolpyruvate + Shikimate 5-phosphate <-> 5-O-(1-Carboxyvinyl)-3-phosphoshikimate + Phosphate  (cytosol)
   Genes: WP_013740030.1

7. Chorismate synthase, EC 4.2.3.5
   5-O-(1-Carboxyvinyl)-3-phosphoshikimate -> Chorismate + Phosphate  (cytosol)
   Genes: WP_013739306.1

8. Chorismate mutase, EC 5.4.99.5
   Chorismate -> Prephenate  (cytosol)
   Genes: WP_013739174.1 or WP_013739628.1 or WP_013740414.1

9. Prephenate dehydrogenase, EC 1.3.1.12
   NAD+ + Prephenate -> 3-(4-Hydroxyphenyl)pyruvate + CO2 + NADH  (cytosol)
   Genes: WP_013739628.1

10. Tyrosine transaminase, EC 2.6.1.1, 2.6.1.5, 2.6.1.57
   2-Oxoglutarate + L-Tyrosine <-> 3-(4-Hydroxyphenyl)pyruvate + L-Glutamate  (cytosol)
   Genes: WP_013739399.1

11. Phenylalanine transaminase, EC 2.6.1.9
   2-Oxoglutarate + L-Phenylalanine <-> L-Glutamate + Phenylpyruvate  (cytosol)
   Genes: WP_013739399.1

12. Prephenate dehydratase, EC 4.2.1.91
   H+ + Prephenate -> CO2 + H2O + Phenylpyruvate  (cytosol)

13. Indole 3 pyruvate decarboxylase, EC 4.1.1.74
   H+ + Indolepyruvate <-> CO2 + Indole 3 acetaldehyde  (cytosol)

14. Indolepyruvate ferredoxin oxidoreductase
   CoA + Indolepyruvate + Ferredoxin (oxidized form 4:2) <-> CO2 + H+ + Ferredoxin (reduced form 4:2) + S-2-(indol-3-yl)acetyl-CoA  (cytosol)

15. Tryptophan synthase (indole), EC 4.2.1.20
   Indole + L-Serine -> H2O + L-Tryptophan  (cytosol)
   Genes: WP_013739490.1

Genes: WP_013739174.1, WP_013739628.1, WP_013740414.1, WP_013739306.1, WP_013739497.1, WP_013739150.1, WP_013739399.1, WP_013740030.1, WP_013738752.1, WP_013739490.1